Lipopolysaccharide biosynthesis in Aliiruegeria haliotis

Class: Bacterial outer membrane biogenesis. Proteins placed by automatic annotation (unreviewed entries).

Member: 3-deoxy-8-phosphooctulonate synthase (EC 2.5.1.55). Genes: kdsA (CLV78_102778, A0A2T0RWR0)
  D-arabinose 5-phosphate + phosphoenolpyruvate + H2O = 3-deoxy-alpha-D-manno-2-octulosonate-8-phosphate + phosphate [RHEA:14053]
